One subsystem of Gut microbiome atlas model msp_1908, a genome-scale metabolic model of unclassified Clostridioides (metagenomic species pangenome msp_1908): 5 reactions.
The model file names no subsystems; reactions are grouped by the subsystem or pathway that their identifiers have in BiGG, VMH, KEGG or MetaCyc, so a group may be only a fragment of its pathway.

1. L-Aspartate:2-oxoglutarate aminotransferase, EC 2.6.1.57, 2.6.1.78
   Oxaloacetate + Pretyrosine <=> L-Aspartate + Prephenate  (cytosol)

2. Phosphoenolpyruvate:D-erythrose-4-phosphate, EC 2.5.1.54, 4.1.2.15
   H2O + Phosphoenolpyruvate + D-Erythrose4-phosphate => Phosphate + H+ + DAHP  (cytosol)

3. ATP:shikimate 3-phosphotransferase, EC 2.7.1.71
   ATP + Shikimate => ADP + 3-phosphoshikimate  (cytosol)

4. Phosphoenolpyruvate:3-phosphoshikimate, EC 2.5.1.19
   Phosphoenolpyruvate + 3-phosphoshikimate <=> Phosphate + H+ + 5-O--1-Carboxyvinyl-3-phosphoshikimate  (cytosol)

5. 5-O-(1-Carboxyvinyl)-3-phosphoshikimate phosphate-lyase, EC 4.2.3.5
   5-O--1-Carboxyvinyl-3-phosphoshikimate => Phosphate + H+ + Chorismate  (cytosol)

Subsystem: Phenylalanine, tyrosine and tryptophan biosynthesis